Organism: Paracoccus haematequi. Proteins placed by automatic annotation (unreviewed entries).

Member: 3-hydroxyacyl-CoA dehydrogenase (EC 1.1.1.35). Genes: fadB_3 (PARHAE_02772, A0A3S4DCW3), fadB_2 (PARHAE_01758, A0A3S4ERQ8), fadJ (PARHAE_03533, A0A447IS38)
  a (3S)-3-hydroxyacyl-CoA + NAD(+) = a 3-oxoacyl-CoA + NADH + H(+) [RHEA:22432]

Pathway: fatty acid beta-oxidation (lipid metabolism) in Paracoccus haematequi.
